One subsystem of AGORA2 Eisenbergiella tayi NML110678, a genome-scale metabolic model of Eisenbergiella tayi NML110678, version 2.01: 30 reactions and 43 genes.

- H2O + Salicin 6-phosphate -> 2-(Hydroxymethyl)phenol + D-Glucose 6-phosphate in the cytosol. 6-phospho-beta-glucosidase (EC 3.2.1.86), encoded by BEI60_RS25840.
- D-Glucose 6-phosphate <-> beta-D-glucose 6-phosphate in the cytosol. alpha-D-Glucose 6-phosphate ketol-isomerase (EC 5.3.1.9), encoded by BEI60_RS21145.
- beta-D-glucose 6-phosphate <-> D-Fructose 6-phosphate in the cytosol. beta-D-Glucose 6-phosphate ketol-isomerase (EC 5.3.1.9), encoded by BEI60_RS21145.
- ATP + D-Fructose 6-phosphate -> ADP + D-Fructose 1,6-bisphosphate + H+ in the cytosol. Phosphofructokinase (EC 2.7.1.11), encoded by BEI60_RS10475 or BEI60_RS00455 or BEI60_RS30660.
- D-Fructose 1,6-bisphosphate <-> Dihydroxyacetone phosphate + Glyceraldehyde 3-phosphate in the cytosol. Fructose-Bisphosphate Aldolase (EC 4.1.2.13), encoded by (BEI60_RS14955 or BEI60_RS17760 or BEI60_RS09425 or BEI60_RS19980) or BEI60_RS28860.
- Dihydroxyacetone phosphate <-> Glyceraldehyde 3-phosphate in the cytosol. Triose-Phosphate Isomerase (EC 5.3.1.1), encoded by BEI60_RS02130.
- Glyceraldehyde 3-phosphate + NAD+ + phosphate <-> 3-Phospho-D-glyceroyl phosphate + H+ + NADH in the cytosol. Glyceraldehyde-3-Phosphate Dehydrogenase (EC 1.2.1.12, 1.2.1.59), encoded by BEI60_RS02120.
- 3-Phospho-D-glyceroyl phosphate + H2O -> 3-Phospho-D-glycerate + H+ + phosphate in the cytosol. Acylphosphatase (EC 3.6.1.7), encoded by BEI60_RS11765.
- 3-Phospho-D-glycerate + ATP <-> 3-Phospho-D-glyceroyl phosphate + ADP in the cytosol. Phosphoglycerate Kinase (EC 2.7.2.3), encoded by BEI60_RS02125.
- D-Glycerate 2-phosphate <-> 3-Phospho-D-glycerate in the cytosol. Phosphoglycerate Mutase (EC 5.4.2.1, 5.4.2.11, 5.4.2.12), encoded by BEI60_RS24005 or BEI60_RS02465.
- D-Fructose 1,6-bisphosphate + H2O -> D-Fructose 6-phosphate + phosphate in the cytosol. Fructose-Bisphosphatase (EC 3.1.3.11), encoded by BEI60_RS16090.
- D-Glucose 6-phosphate <-> D-Fructose 6-phosphate in the cytosol. Glucose-6-Phosphate Isomerase (EC 5.3.1.9), encoded by BEI60_RS21145.
- H2O + Salicin 6-phosphate -> 2-(Hydroxymethyl)phenol + beta-D-glucose 6-phosphate in the cytosol. Salicin 6 phosphate glucohydrolase (EC 3.2.1.86), encoded by BEI60_RS25840.
- Arbutin 6-phosphate + H2O -> D-Glucose 6-phosphate + Hydroquinone in the cytosol. Arbutin 6-phosphate glucohydrolase (EC 3.2.1.86), encoded by BEI60_RS25840.
- Arbutin 6-phosphate + H2O -> beta-D-glucose 6-phosphate + Hydroquinone in the cytosol. Arbutin 6-phosphate glucohydrolase (EC 3.2.1.86), encoded by BEI60_RS25840.
- Ethanol + NAD+ <-> Acetaldehyde + H+ + NADH in the cytosol. alcohol dehydrogenase (ethanol) (EC 1.1.1.1, 1.1.1.71), encoded by BEI60_RS23470 or BEI60_RS07270 or BEI60_RS02635 or BEI60_RS14625 or BEI60_RS02645 or BEI60_RS01245.
- Acetaldehyde + H2O + NAD+ -> Acetate + 2 H+ + NADH in the cytosol. Aldehyde Dehydrogenase (Acetaldehyde, NAD) (EC 1.2.1.3, 1.2.1.5), encoded by BEI60_RS09235 or BEI60_RS21790.
- 6-Phospho-beta-D-glucosyl-(1,4)-D-glucose + H2O -> D-Glucose 6-phosphate + D-glucose in the cytosol. 6-phospho-beta-glucosidase (EC 3.2.1.86), encoded by BEI60_RS25840.
- beta D-glucose <-> D-glucose in the cytosol. aldose 1-epimerase (glucose), reversible (EC 5.1.3.3), encoded by BEI60_RS09415 or BEI60_RS00435.
- ATP + D-glucose -> ADP + D-Glucose 6-phosphate + H+ in the cytosol. Hexokinase (D-Glucose:ATP) (EC 2.7.1.1, 2.7.1.2), encoded by BEI60_RS20010 or BEI60_RS15015 or BEI60_RS03365.
- D-Glycerate 2-phosphate <-> H2O + Phosphoenolpyruvate in the cytosol. Enolase (EC 4.2.1.11), encoded by BEI60_RS14360 or BEI60_RS02485.
- ADP + H+ + Phosphoenolpyruvate -> ATP + Pyruvate in the cytosol. Pyruvate Kinase (EC 2.7.1.40), encoded by BEI60_RS00345.
- L-lactate + NAD+ <-> H+ + NADH + Pyruvate in the cytosol. L-Lactate Dehydrogenase (EC 1.1.1.27), encoded by BEI60_RS05890 or BEI60_RS14365.
- ATP + phosphate + Pyruvate -> AMP + H+ + Phosphoenolpyruvate + Diphosphate in the cytosol. Pyruvate,phosphate dikinase. (EC 2.7.9.1), encoded by BEI60_RS18315.
- ATP + D-Fructose 1-phosphate -> ADP + D-Fructose 1,6-bisphosphate + H+ in the cytosol. fructose-1-phosphate kinase (EC 2.7.1.56), encoded by BEI60_RS06710 and unknown gene.
- ATP + D-Glucose 1-phosphate + H+ -> ADP alpha-D-glucoside(2-) + Diphosphate in the cytosol. glucose-1-phosphate adenylyltransferase (EC 2.7.7.27), encoded by (BEI60_RS14090 or BEI60_RS14095 or BEI60_RS27005) and BEI60_RS27000.
- ATP + beta D-glucose -> ADP + beta-D-glucose 6-phosphate + H+ in the cytosol. ATPD-glucose 6-phosphotransferase (EC 2.7.1.1), encoded by BEI60_RS15015 or BEI60_RS03365 or BEI60_RS20010.
- dihydrolipoamide + NAD+ -> H+ + lipoamide + NADH in the cytosol. pyruvate dehydrogenase (dihydrolipoamide dehydrogenase) (EC 1.8.1.4), encoded by BEI60_RS20105 or BEI60_RS30940.
- ATP + D-Tagatose 6-phosphate -> ADP + H+ + D-Tagatose 1,6-biphosphate in the cytosol. Phosphofructokinase (EC 2.7.1.11), encoded by (unknown gene and BEI60_RS06710) or (BEI60_RS00455 or BEI60_RS30660 or BEI60_RS10475).
- D-Glyceraldehyde + H2O + NAD+ <-> D-glycerate + 2 H+ + NADH in the cytosol. D-Glyceraldehyde:NAD+ Oxidoreductase Ec:1.2.1.3, encoded by BEI60_RS09235 or BEI60_RS21790.

Genes: BEI60_RS25840, BEI60_RS11765, BEI60_RS23470, BEI60_RS07270, BEI60_RS02635, BEI60_RS14625, BEI60_RS02645, BEI60_RS01245, BEI60_RS09235, BEI60_RS21790, BEI60_RS14360, BEI60_RS02485, BEI60_RS14955, BEI60_RS17760, BEI60_RS09425, BEI60_RS19980, BEI60_RS28860, BEI60_RS16090, BEI60_RS06710, BEI60_RS21145, BEI60_RS09415, BEI60_RS00435, BEI60_RS02120, BEI60_RS14090, BEI60_RS14095, BEI60_RS27005, BEI60_RS27000, BEI60_RS20010, BEI60_RS15015, BEI60_RS03365, BEI60_RS05890, BEI60_RS14365, BEI60_RS20105, BEI60_RS30940, BEI60_RS10475, BEI60_RS00455, BEI60_RS30660, BEI60_RS02125, BEI60_RS24005, BEI60_RS02465, BEI60_RS18315, BEI60_RS00345, BEI60_RS02130

Subsystem: Glycolysis/gluconeogenesis